Biosynthesis of unsaturated fatty acids in Peptoniphilus vaginalis
Subsystem of 1756987.3 (emmamglass/ProbioticsAndWomensHealth), a genome-scale metabolic model of Peptoniphilus vaginalis. It holds 11 reactions and 4 genes.
The model file names no subsystems; reactions are grouped by the subsystem or pathway that their identifiers have in BiGG, VMH, KEGG or MetaCyc, so a group may be only a fragment of its pathway.
Identifiers like spoa:EQM13_17665 are KEGG genes, often of other species, which seem to stand in for this genome's matching genes.

- 3-Oxostearoyl-CoA + NADPH + H+ ⇌ 3-Hydroxystearoyl-CoA + NADP in the cytosol. rxn07573 (EC 1.1.1.-), encoded by spoa:EQM13_17665 or cbei:LF65_01127 or phar:NCTC13077_01551.
- (5Z,8Z,11Z,14Z,17Z)-Icosapentaenoyl-CoA + H2O → Eicosapentaenoic acid + CoA + H+ in the cytosol. rxn11714 (EC 3.1.2.2), encoded by sper:EW093_07135.
- 8,11,14-Icosatrienoyl-CoA + H2O → 8,11,14-Icosatrienoate + CoA + H+ in the cytosol. rxn11717 (EC 3.1.2.2), encoded by sper:EW093_07135.
- Icosanoyl-CoA + H2O → Arachidic acid + CoA + H+ in the cytosol. Arachidoyl-Coa Hydrolase (EC 3.1.2.2), encoded by sper:EW093_07135.
- Oleoyl-CoA + H2O → Oleate + CoA + H+ in the cytosol. Oleoyl-CoA hydrolase (EC 3.1.2.-, 3.1.2.2), encoded by sper:EW093_07135.
- alpha-Linolenoyl-CoA + H2O → Linolenate + CoA + H+ in the cytosol. rxn11713 (EC 3.1.2.2), encoded by sper:EW093_07135.
- strcoa + H2O → ocdca + CoA + H+ in the cytosol. Stearoyl-CoA hydrolase (EC 3.1.2.2), encoded by sper:EW093_07135.
- (4Z,7Z,10Z,13Z,16Z,19Z)-Docosahexaenoyl-CoA + H2O → Docosahexaenoic acid + CoA + H+ in the cytosol. rxn11715 (EC 3.1.2.2), encoded by sper:EW093_07135.
- Linoleoyl-CoA + H2O → Linoleate + CoA + H+ in the cytosol. LINOLEOYL-RXN (EC 3.1.2.-, 3.1.2.2), encoded by sper:EW093_07135.
- gamma-Linolenoyl-CoA + H2O → Gamolenic acid + CoA + H+ in the cytosol. rxn11716 (EC 3.1.2.2), encoded by sper:EW093_07135.
- Arachidonyl-CoA + H2O → Arachidonate + CoA + H+ in the cytosol. R08183 (EC 3.1.2.2), encoded by sper:EW093_07135.

Genes: spoa:EQM13_17665, cbei:LF65_01127, phar:NCTC13077_01551, sper:EW093_07135